Aminobenzoate degradation - Methylotenera mobilis
KEGG pathway mmb00627
Organism: Methylotenera mobilis (Prokaryotes > Bacteria > Betaproteobacteria > Methylotenera)
The steps and any description are KEGG's general ones. This genome's genes are matched to them by orthology.
Class: Metabolism > Xenobiotics biodegradation and metabolism

Reactions
  3-Hydroxyaminophenol <=> Aminohydroquinone (R06988, EC 5.4.4.3). Catalysed by 3-(hydroxyamino)phenol mutase: Mmol_2138.
  3-Hydroxyaminophenol <=> 4-Aminocatechol (R09284, EC 5.4.4.3). Catalysed by 3-(hydroxyamino)phenol mutase: Mmol_2138.
